A KEGG organism pathway
Organism: Talpa occidentalis (Iberian mole) (Eukaryotes > Animals > Mammals > Eulipotyphla)
Derived from the reference map by orthology, which does not show that the pathway is active here.

[Interactions and regulation (reference wiring, genes placed by orthology)]
  CACNA1G/CACNA1H/CACNA1I is linked to TRPC1/TRPC4/TRPC5 (relation type not given).
  GABBR2/GABBR1 is linked to KCNJ11 group (KCNJ11, KCNJ3, KCNJ6, KCNJ9, KCNJ5) (relation type not given).
  Estradiol-17beta is linked to KISS1 (relation type not given).
  KISS1 is linked to KISS1R (relation type not given).
  KISS1R is linked to GNA11/119232758 [GNAQ], PIK3R3 group (PIK3R3, PIK3R2, PIK3R1, PIK3CD, PIK3CA, PIK3CB) and ARRB2/ARRB1 (relation type not given).
  GNA11/119232758 [GNAQ] is linked to PLCB4 group (PLCB4, PLCB1, PLCB2, PLCB3) (relation type not given).
  PLCB4 group is linked to Diacylglycerol and D-myo-Inositol 1,4,5-trisphosphate (relation type not given).
  Diacylglycerol is linked to PRKCA/PRKCB/PRKCG, TRPC1/TRPC4/TRPC5 and KCNJ11 group (relation type not given).
  PRKCA/PRKCB/PRKCG is linked to HRAS/KRAS/NRAS and KCNN1 group (KCNN1, KCNN2, KCNN3, KCNN4) (relation type not given).
  HRAS/KRAS/NRAS is linked to RAF1 (relation type not given).
  RAF1 is linked to MAP2K1/MAP2K2 (relation type not given).
  MAP2K1/MAP2K2 is linked to MAPK1/MAPK3 (relation type not given).
  MAPK1/MAPK3 is linked to GNRH1/119254216 [GNRH] (relation type not given).
  D-myo-Inositol 1,4,5-trisphosphate is linked to ITPR1/ITPR2/ITPR3 (relation type not given).
  ITPR1/ITPR2/ITPR3 is linked to Calcium cation (relation type not given).
  Calcium cation is linked to PRKCA/PRKCB/PRKCG (relation type not given).
  ARRB2/ARRB1 is linked to MAPK1/MAPK3 (relation type not given).
  PIK3R3 group is linked to AKT1/AKT3/AKT2 (relation type not given).
  AKT1/AKT3/AKT2 is linked to GNRH1/119254216 [GNRH] (relation type not given).
  Testosterone is linked to KISS1 (relation type not given).
  Estradiol-17beta is linked to ESR2 and GPER1 (relation type not given).
  ESR2 is linked to CACNA1G, CACNA1H and CACNA1I (relation type not given).

[Genes]
  PIK3CD (119236721): phosphatidylinositol 4,5-bisphosphate 3-kinase catalytic subunit delta isoform [K00922; EC 2.7.1.153]
  PIK3CA (119257304): phosphatidylinositol 4,5-bisphosphate 3-kinase catalytic subunit alpha isoform [K00922; EC 2.7.1.153]
  PIK3CB (119257726): phosphatidylinositol 4,5-bisphosphate 3-kinase catalytic subunit beta isoform isoform X1 [K00922; EC 2.7.1.153]
  PIK3R3 (119237093): phosphatidylinositol 3-kinase regulatory subunit gamma isoform X1 [K02649]
  PIK3R2 (119241117): phosphatidylinositol 3-kinase regulatory subunit beta [K02649]
  PIK3R1 (119260810): phosphatidylinositol 3-kinase regulatory subunit alpha isoform X1 [K02649]
  PRKCA (119231758): protein kinase C alpha type [K02677; EC 2.7.11.13]
  HRAS (119249824): GTPase HRas isoform X1 [K02833]
  GPER1 (119241436): G-protein coupled estrogen receptor 1 [K04246]
  RAF1 (119255730): RAF proto-oncogene serine/threonine-protein kinase isoform X1 [K04366; EC 2.7.11.1]
  MAP2K1 (119238768): dual specificity mitogen-activated protein kinase kinase 1 isoform X1 [K04368; EC 2.7.12.2]
  MAP2K2 (119240577): dual specificity mitogen-activated protein kinase kinase 2 [K04369; EC 2.7.12.2]
  MAPK1 (119234388): mitogen-activated protein kinase 1 [K04371; EC 2.7.11.24]
  MAPK3 (119241775): LOW QUALITY PROTEIN: mitogen-activated protein kinase 3 [K04371; EC 2.7.11.24]
  ARRB2 (119232829): beta-arrestin [K04439]
  ARRB1 (119255631): beta-arrestin [K04439]
  AKT1 (119239481): RAC-alpha serine/threonine-protein kinase [K04456; EC 2.7.11.1]
  AKT3 (119244519): RAC-gamma serine/threonine-protein kinase isoform X3 [K04456; EC 2.7.11.1]
  AKT2 (119249321): RAC-beta serine/threonine-protein kinase [K04456; EC 2.7.11.1]
  GABBR2 (119231419): gamma-aminobutyric acid type B receptor subunit 2 [K04615]
  GABBR1 (119251948): gamma-aminobutyric acid type B receptor subunit 1 isoform X2 [K04615]
  119232758: guanine nucleotide-binding protein G(q) subunit alpha [K04634]
  GNA11 (119240551): guanine nucleotide-binding protein subunit alpha-11 [K04635]
  CACNA1C (119247058): voltage-dependent L-type calcium channel subunit alpha-1C isoform X1 [K04850]
  CACNA1D (119237589): voltage-dependent L-type calcium channel subunit alpha-1D isoform X1 [K04851]
  CACNA1F (119246715): voltage-dependent L-type calcium channel subunit alpha-1F isoform X1 [K04853]
  CACNA1G (119232656): voltage-dependent T-type calcium channel subunit alpha-1G isoform X1 [K04854]
  CACNA1H (119242055): LOW QUALITY PROTEIN: voltage-dependent T-type calcium channel subunit alpha-1H [K04855]
  CACNA1I (119248181): voltage-dependent T-type calcium channel subunit alpha-1I [K04856]
  CACNA1S (119234060): voltage-dependent L-type calcium channel subunit alpha-1S [K04857]
  KCNN1 (119241112): small conductance calcium-activated potassium channel protein 1 isoform X2 [K04942]
  KCNN2 (119243580): small conductance calcium-activated potassium channel protein 2 [K04943]
  KCNN3 (119235203): small conductance calcium-activated potassium channel protein 3 isoform X5 [K04944]
  KCNN4 (119249405): intermediate conductance calcium-activated potassium channel protein 4 [K04945]
  HCN1 (119260448): LOW QUALITY PROTEIN: potassium/sodium hyperpolarization-activated cyclic nucleotide-gated channel 1 [K04954]
  HCN2 (119240469): potassium/sodium hyperpolarization-activated cyclic nucleotide-gated channel 2 [K04955]
  HCN3 (119236471): potassium/sodium hyperpolarization-activated cyclic nucleotide-gated channel 3 [K04956]
  ITPR1 (119255045): inositol 1,4,5-trisphosphate receptor type 1 [K04958]
  ITPR2 (119247621): inositol 1,4,5-trisphosphate receptor type 2 isoform X1 [K04959]
  ITPR3 (119252349): inositol 1,4,5-trisphosphate receptor type 3 isoform X1 [K04960]
  TRPC1 (119257698): short transient receptor potential channel 1 isoform X1 [K04964]
  TRPC4 (119258852): short transient receptor potential channel 4 isoform X1 [K04967]
  TRPC5 (119245958): short transient receptor potential channel 5 [K04968]
  KCNJ3 (119254758): G protein-activated inward rectifier potassium channel 1 isoform X1 [K04997]
  KCNJ5 (119240842): G protein-activated inward rectifier potassium channel 4 [K04999]
  KCNJ6 (119257080): G protein-activated inward rectifier potassium channel 2 [K05000]
  KCNJ9 (119242297): G protein-activated inward rectifier potassium channel 3 [K05002]
  KCNJ11 (119254589): ATP-sensitive inward rectifier potassium channel 11 [K05004]
  GNRH1 (119234351): gonadotropin-releasing hormone [K05252]
  119254216: gonadotropin-releasing hormone [K05252]
  PLCB4 (119232648): 1-phosphatidylinositol 4,5-bisphosphate phosphodiesterase beta-4 [K05858; EC 3.1.4.11]
  PLCB1 (119232657): 1-phosphatidylinositol 4,5-bisphosphate phosphodiesterase beta-1 isoform X6 [K05858; EC 3.1.4.11]
  PLCB2 (119238483): 1-phosphatidylinositol 4,5-bisphosphate phosphodiesterase beta-2 [K05858; EC 3.1.4.11]
  PLCB3 (119250024): 1-phosphatidylinositol 4,5-bisphosphate phosphodiesterase beta-3 [K05858; EC 3.1.4.11]
  SPP1 (119261066): osteopontin [K06250]
  KRAS (119247626): GTPase KRas isoform X1 [K07827]
  NRAS (119236713): GTPase NRas [K07828]
  KISS1R (119240360): KISS1 receptor [K08374]
  119249563: lutropin subunit beta [K08521]
  CGA (119253381): glycoprotein hormones alpha chain [K08522]
  ESR2 (119239176): estrogen receptor beta [K08551]
  PRKCB (119241818): protein kinase C beta type isoform X2 [K19662; EC 2.7.11.13]
  PRKCG (119249714): protein kinase C gamma type [K19663; EC 2.7.11.13]
  KISS1 (119234705): metastasis-suppressor KiSS-1 [K23140]

This pathway is GnRH secretion - Talpa occidentalis (Iberian mole).
KEGG pathway tod04929
Class: Organismal Systems > Endocrine system
